One subsystem of KBase model GCF_000230735.2, a genome-scale metabolic model of Natrinema pellirubrum DSM 15624: 8 reactions and 15 genes.
The model file names no subsystems; reactions are grouped by the subsystem or pathway that their identifiers have in BiGG, VMH, KEGG or MetaCyc, so a group may be only a fragment of its pathway.

1. (S)-Malate:(acceptor) oxidoreductase, EC 1.1.5.4
   FAD + H+ + L-Malate ⇌ Oxaloacetate + FADH2  (cytosol)
   Genes: NATPE_RS01455

2. phosphate:oxaloacetate carboxy-lyase (adding phosphate;phosphoenolpyruvate-forming), EC 4.1.1.31
   Phosphate + Oxaloacetate + H+ ⇌ H2O + CO2 + Phosphoenolpyruvate  (cytosol)
   Genes: ppc and ppc

3. (S)-lactaldehyde:NAD+ oxidoreductase, EC 1.2.1.-, 1.2.1.21, 1.2.1.22
   H2O + NAD + L-Lactaldehyde ⇌ NADH + 2 H+ + L-Lactate  (cytosol)
   Genes: NATPE_RS13560 and NATPE_RS16965 and NATPE_RS08440

4. Acetyl phosphate phosphohydrolase, EC 3.6.1.7
   H2O + Acetylphosphate → Phosphate + Acetate + H+  (cytosol)
   Genes: NATPE_RS05810

5. (S)-Malate:NADP+ oxidoreductase(oxaloacetate-decarboxylating), EC 1.1.1.40
   NADP + L-Malate → NADPH + CO2 + Pyruvate  (cytosol)
   Genes: NATPE_RS07715 and NATPE_RS05910 and NATPE_RS20775

6. ATP:pyruvate,water phosphotransferase, EC 2.7.9.2
   H2O + ATP + Pyruvate → Phosphate + AMP + Phosphoenolpyruvate + 3 H+  (cytosol)
   Genes: ppsA

7. (R)-S-Lactoylglutathione hydrolase, EC 3.1.2.6
   H2O + (R)-S-Lactoylglutathione → GSH + H+ + D-Lactate  (cytosol)
   Genes: NATPE_RS01905 and NATPE_RS15920 and NATPE_RS08245 and NATPE_RS14040

8. (R)-S-Lactoylglutathione methylglyoxal-lyase (isomerizing), EC 4.4.1.5
   (R)-S-Lactoylglutathione ⇌ GSH + 2-Oxopropanal  (cytosol)
   Genes: NATPE_RS06585

Subsystem: Pyruvate metabolism